# Nonribosomal peptide structures - Agrobacterium cucumeris
KEGG pathway acuc01054
Organism: Agrobacterium cucumeris (Prokaryotes > Bacteria > Alphaproteobacteria > Agrobacterium)
Projected from a reference pathway through KEGG orthologs, so not all of it need apply to this organism.
Class: Metabolism > Metabolism of terpenoids and polyketides

[Genes]
- KZ699_20730: aspartate/glutamate racemase family protein [K01779; EC 5.1.1.13]

[Compounds on the reference map, across all species]
L-Serine; Viomycin; Bleomycin B2; Microcystin LR; Gramicidin S; Pristinamycin IA; Mycosubtilin; Tyrocidine; Fengycin; Surfactin; Lichenysin D; Iturin A; Bacillomycin D; Syringomycin; Bacitracin A; Aminomalonyl-[acp]; Colibactin
